Organism: Oryza alta
Source: MapMan bin assignment (PLAZA 5.0)

Genes assigned to this bin (4):
GWHGAZTO027020, GWHGAZTO031528, GWHGAZTO031529, GWHGAZTO042078

MapMan bin: Photosynthesis > photorespiration > glycolate oxidase
Identifier: 1.3.2
Parent bin: Photosynthesis > photorespiration
